1-deoxy-D-xylulose 5-phosphate biosynthesis in Cognatundibacterium oligocarboniphilum

Class: Metabolic intermediate biosynthesis. Proteins placed by automatic annotation (unreviewed entries).

Sub-pathway: 1-deoxy-D-xylulose 5-phosphate from D-glyceraldehyde 3-phosphate and pyruvate
Step 1 of 1: 1-deoxy-D-xylulose-5-phosphate synthase (EC 2.2.1.7). Genes: dxs (HV832_12195, A0A850QG94)
  D-glyceraldehyde 3-phosphate + pyruvate + H(+) = 1-deoxy-D-xylulose 5-phosphate + CO2 [RHEA:12605]
